Pathway: Riboflavin metabolism - Cynoglossus semilaevis (tongue sole)
KEGG pathway csem00740
Organism: Cynoglossus semilaevis (tongue sole) (Eukaryotes > Animals > Fishes > other Teleostei)
The steps and any description are KEGG's general ones. This genome's genes are matched to them by orthology.
Class: Metabolism > Metabolism of cofactors and vitamins

Reactions
Riboflavin => FMN. ATP + Riboflavin <=> ADP + FMN (R00549, EC 2.7.1.26). Catalysed by riboflavin kinase: rfk (103397522), 107990221.
FMN => FAD. ATP + FMN <=> Diphosphate + FAD (R00161, EC 2.7.7.2). Catalysed by FAD synthetase: flad1 (103388225).
FMN => Riboflavin. FMN + H2O <=> Riboflavin + Orthophosphate (R00548, EC 3.1.3.2). Catalysed by tartrate-resistant acid phosphatase type 5: 103376835, acp5a (103384207); low molecular weight phosphotyrosine protein phosphatase: acp1 (103380852); lysosomal acid phosphatase: acp2 (103389768).
Riboflavin => Reduced riboflavin. Reduced riboflavin + NADP+ <=> Riboflavin + NADPH + H+ (R05707, EC 1.5.1.30). Catalysed by biliverdin reductase / flavin reductase: blvrb (103377891).
FAD => FMN. FAD + H2O <=> AMP + FMN (R00160, EC 3.6.1.9). Catalysed by ectonucleotide pyrophosphatase/phosphodiesterase family member 1/3: enpp1 (103380876), 103393804.
FAD => FADH2. FAD + NADPH + H+ <=> FADH2 + NADP+ (R09520, EC 1.5.1.30). Catalysed by biliverdin reductase / flavin reductase: blvrb.

Compounds on the reference map, across all species
FAD; GTP; FMN; D-Ribulose 5-phosphate; Dimethylallyl diphosphate; Riboflavin; Ribitol; Reduced riboflavin; 5-Amino-6-(5'-phosphoribosylamino)uracil; 2,5-Diamino-6-(5-phospho-D-ribosylamino)pyrimidin-4(3H)-one; FADH2; Prenol; Lumichrome; Reduced FMN; Dimethylbenzimidazole; 6,7-Dimethyl-8-(D-ribityl)lumazine; 5-Amino-6-(5'-phospho-D-ribitylamino)uracil; 5-Amino-6-(1-D-ribitylamino)uracil; 7-Hydroxy-6-methyl-8-ribityllumazine; L-3,4-Dihydroxybutan-2-one 4-phosphate; 2-Amino-5-formylamino-6-(5-phospho-D-ribosylamino)pyrimidin-4(3H)-one; 2,5-Diamino-6-(5-phospho-D-ribitylamino)pyrimidin-4(3H)-one; Dimethylallyl phosphate; Prenylated FMNH2

Related pathways
Pentose phosphate pathway; Pentose and glucuronate interconversions; Purine metabolism; Porphyrin metabolism; Terpenoid backbone biosynthesis
